L-proline biosynthesis in Tepidicaulis marinus

Class: Amino-acid biosynthesis. Proteins placed by automatic annotation (unreviewed entries).

Sub-pathway: L-glutamate 5-semialdehyde from L-glutamate
Step 1 of 2: glutamate 5-kinase (EC 2.7.2.11). Genes: proB (M2A_0826, A0A081B8F9)
  L-glutamate + ATP = L-glutamyl 5-phosphate + ADP [RHEA:14877]
Step 2 of 2: glutamate-5-semialdehyde dehydrogenase (EC 1.2.1.41). Genes: proA (M2A_0825, A0A081B8F8)
  L-glutamate 5-semialdehyde + phosphate + NADP(+) = L-glutamyl 5-phosphate + NADPH + H(+) [RHEA:19541]

Sub-pathway: L-proline from L-glutamate 5-semialdehyde
Step 1 of 1: pyrroline-5-carboxylate reductase (EC 1.5.1.2). Genes: proC (M2A_2458, A0A081BD41)
  L-proline + NAD(+) = (S)-1-pyrroline-5-carboxylate + NADH + 2 H(+) [RHEA:14105]
  L-proline + NADP(+) = (S)-1-pyrroline-5-carboxylate + NADPH + 2 H(+) [RHEA:14109]
